Arginine and proline metabolism - Halorhodospira halophila
KEGG pathway hha00330
Organism: Halorhodospira halophila (Prokaryotes > Bacteria > other Gammaproteobacteria > Halorhodospira)
The steps and any description are KEGG's general ones. This genome's genes are matched to them by orthology.
Class: Metabolism > Amino acid metabolism

Proline biosynthesis, glutamate => proline (module M00015, complete in this genome)
1) L-Glutamate => L-Glutamyl 5-phosphate. ATP + L-Glutamate <=> ADP + L-Glutamyl 5-phosphate (R00239, EC 2.7.2.11). Catalysed by glutamate 5-kinase: Hhal_1845.
2) L-Glutamyl 5-phosphate => L-Glutamate 5-semialdehyde. L-Glutamate 5-semialdehyde + Orthophosphate + NADP+ <=> L-Glutamyl 5-phosphate + NADPH + H+ (R03313, EC 1.2.1.41). Catalysed by glutamate-5-semialdehyde dehydrogenase: Hhal_2142.
3) L-Glutamate 5-semialdehyde <=> (S)-1-Pyrroline-5-carboxylate. L-Glutamate 5-semialdehyde <=> (S)-1-Pyrroline-5-carboxylate + H2O (R03314). Non-enzymatic.
4) (S)-1-Pyrroline-5-carboxylate <=> L-Proline. L-Proline + NADP+ <=> (S)-1-Pyrroline-5-carboxylate + NADPH + H+ (R01251, EC 1.5.1.2). Catalysed by pyrroline-5-carboxylate reductase: Hhal_0946.

Proline degradation, proline => glutamate (module M00970, complete in this genome)
1) L-Proline => (S)-1-Pyrroline-5-carboxylate. L-Proline + Quinone <=> (S)-1-Pyrroline-5-carboxylate + Hydroquinone (R01253, EC 1.5.5.2). Catalysed by RHH-type transcriptional regulator, proline utilization regulon repressor / proline dehydrogenase / delta 1-pyrroline-5-carboxylate dehydrogenase: Hhal_0555.
2) (S)-1-Pyrroline-5-carboxylate <=> L-Glutamate 5-semialdehyde. L-Glutamate 5-semialdehyde <=> (S)-1-Pyrroline-5-carboxylate + H2O (R03314). Non-enzymatic.
3) L-Glutamate 5-semialdehyde => L-Glutamate. L-Glutamate 5-semialdehyde + NADP+ + H2O <=> L-Glutamate + NADPH + H+ (R13148, EC 1.2.1.88). Catalysed by RHH-type transcriptional regulator, proline utilization regulon repressor / proline dehydrogenase / delta 1-pyrroline-5-carboxylate dehydrogenase: Hhal_0555.

Polyamine biosynthesis, arginine => agmatine => putrescine => spermidine (module M00133, partly present)
1) L-Arginine => Agmatine. L-Arginine <=> Agmatine + CO2 (R00566, EC 4.1.1.19). Catalysed by arginine decarboxylase: Hhal_2412.
2) Agmatine => Putrescine. Reaction R01157. No gene is listed for this step.
3) New starting compound: S-Adenosyl-L-methionine => S-Adenosylmethioninamine. S-Adenosyl-L-methionine + H+ <=> S-Adenosylmethioninamine + CO2 (R00178, EC 4.1.1.50). Catalysed by S-adenosylmethionine decarboxylase: Hhal_2078.
4) S-Adenosylmethioninamine + Putrescine => Spermidine. S-Adenosylmethioninamine + Putrescine <=> 5'-Methylthioadenosine + Spermidine (R01920, EC 2.5.1.16). Catalysed by spermidine synthase: Hhal_2411, Hhal_0951.

Further reactions
  (S)-1-Pyrroline-5-carboxylate <=> L-Proline. L-Proline + NAD+ <=> (S)-1-Pyrroline-5-carboxylate + NADH + H+ (R01248, EC 1.5.1.2). Catalysed by pyrroline-5-carboxylate reductase: Hhal_0946.
  N-Carbamoylputrescine => Putrescine. N-Carbamoylputrescine + H2O <=> Putrescine + CO2 + Ammonia (R01152, EC 3.5.1.53). Catalysed by N-carbamoylputrescine amidase: Hhal_1255.
  L-Glutamate 5-semialdehyde => L-Glutamate. L-Glutamate 5-semialdehyde + NAD+ + H2O <=> L-Glutamate + NADH + H+ (R00245, EC 1.2.1.88). Catalysed by RHH-type transcriptional regulator, proline utilization regulon repressor / proline dehydrogenase / delta 1-pyrroline-5-carboxylate dehydrogenase: Hhal_0555.
  (S)-1-Pyrroline-5-carboxylate => L-Glutamate. (S)-1-Pyrroline-5-carboxylate + NAD+ + 2 H2O <=> L-Glutamate + NADH + H+ (R00707, EC 1.2.1.88). Catalysed by RHH-type transcriptional regulator, proline utilization regulon repressor / proline dehydrogenase / delta 1-pyrroline-5-carboxylate dehydrogenase: Hhal_0555.
  L-1-Pyrroline-3-hydroxy-5-carboxylate => Hydroxyproline. Hydroxyproline + NAD+ <=> L-1-Pyrroline-3-hydroxy-5-carboxylate + NADH + H+ (R03291, EC 1.5.1.2). Catalysed by pyrroline-5-carboxylate reductase: Hhal_0946.
  L-1-Pyrroline-3-hydroxy-5-carboxylate => Hydroxyproline. Hydroxyproline + NADP+ <=> L-1-Pyrroline-3-hydroxy-5-carboxylate + NADPH + H+ (R03293, EC 1.5.1.2). Catalysed by pyrroline-5-carboxylate reductase: Hhal_0946.
  L-4-Hydroxyglutamate semialdehyde => L-erythro-4-Hydroxyglutamate. L-erythro-4-Hydroxyglutamate + NADH + H+ <=> L-4-Hydroxyglutamate semialdehyde + NAD+ + H2O (R05051, EC 1.2.1.88). Catalysed by RHH-type transcriptional regulator, proline utilization regulon repressor / proline dehydrogenase / delta 1-pyrroline-5-carboxylate dehydrogenase: Hhal_0555.
  L-erythro-4-Hydroxyglutamate => (4R)-4-Hydroxy-2-oxoglutarate. L-erythro-4-Hydroxyglutamate + 2-Oxoglutarate <=> (4R)-4-Hydroxy-2-oxoglutarate + L-Glutamate (R05052, EC 2.6.1.1). Catalysed by aspartate aminotransferase: Hhal_0543.
  L-erythro-4-Hydroxyglutamate => (4R)-4-Hydroxy-2-oxoglutarate. D-Aspartate + (4R)-4-Hydroxy-2-oxoglutarate <=> Oxaloacetate + L-erythro-4-Hydroxyglutamate (R05053, EC 2.6.1.21). Catalysed by D-alanine transaminase: Hhal_1013.
  L-1-Pyrroline-3-hydroxy-5-carboxylate => L-erythro-4-Hydroxyglutamate. L-1-Pyrroline-3-hydroxy-5-carboxylate + NAD+ + 2 H2O <=> L-erythro-4-Hydroxyglutamate + NADH + H+ (R04444, EC 1.2.1.88). Catalysed by RHH-type transcriptional regulator, proline utilization regulon repressor / proline dehydrogenase / delta 1-pyrroline-5-carboxylate dehydrogenase: Hhal_0555.
  L-1-Pyrroline-3-hydroxy-5-carboxylate => L-erythro-4-Hydroxyglutamate. L-1-Pyrroline-3-hydroxy-5-carboxylate + NADP+ + 2 H2O <=> L-erythro-4-Hydroxyglutamate + NADPH + H+ (R04445, EC 1.2.1.88). Catalysed by RHH-type transcriptional regulator, proline utilization regulon repressor / proline dehydrogenase / delta 1-pyrroline-5-carboxylate dehydrogenase: Hhal_0555.

Modules complete in this genome
  Proline biosynthesis, glutamate => proline (M00015)
  Proline degradation, proline => glutamate (M00970)
